# Lipid metabolism > phytosterol biosynthesis > phytosterol C4-demethylation complex > methylsterol monooxygenase component SMO2

Organism: Pisum sativum
Source: MapMan bin assignment (PLAZA 5.0)

Genes assigned to this bin (1):
- Psat2g110480

Identifier: 5.5.2.2
Parent bin: Lipid metabolism > phytosterol biosynthesis > phytosterol C4-demethylation complex
